Carbon fixation pathways in prokaryotes - Sulfurospirillum diekertiae SL2-1
KEGG pathway suls00720
Organism: Sulfurospirillum diekertiae SL2-1 (Prokaryotes > Bacteria > Campylobacterota > Sulfurospirillum)
The steps and any description are KEGG's general ones. This genome's genes are matched to them by orthology.
Class: Metabolism > Energy metabolism

Phosphate acetyltransferase-acetate kinase pathway, acetyl-CoA => acetate (module M00579, complete in this genome)
1) Acetyl-CoA <=> Acetyl phosphate. Acetyl-CoA + Orthophosphate <=> CoA + Acetyl phosphate (R00230, EC 2.3.1.8). Catalysed by phosphate acetyltransferase: Sdiek1_1530.
2) Acetyl phosphate <=> Acetate. ATP + Acetate <=> ADP + Acetyl phosphate (R00315, EC 2.7.2.1). Catalysed by acetate kinase: Sdiek1_1531.

Reductive citrate cycle (Arnon-Buchanan cycle) (module M00173, partly present)
1) Acetyl-CoA => Pyruvate. 2 Reduced ferredoxin + Acetyl-CoA + CO2 + 2 H+ <=> 2 Oxidized ferredoxin + Pyruvate + CoA (R01196, EC 1.2.7.1, 1.2.7.11). Catalysed by 2-oxoglutarate/2-oxoacid ferredoxin oxidoreductase subunit alpha: Sdiek1_1491; 2-oxoglutarate/2-oxoacid ferredoxin oxidoreductase subunit beta: Sdiek1_1492; pyruvate-ferredoxin/flavodoxin oxidoreductase: Sdiek1_2447. Alternatively: Pyruvate + CoA + Oxidized flavodoxin <=> Acetyl-CoA + CO2 + Reduced flavodoxin (R10866, EC 1.2.8.1). Catalysed by pyruvate-ferredoxin/flavodoxin oxidoreductase: Sdiek1_2447.
2) Pyruvate => Phosphoenolpyruvate. ATP + Pyruvate + H2O <=> AMP + Phosphoenolpyruvate + Orthophosphate (R00199, EC 2.7.9.2). Catalysed by pyruvate, water dikinase: Sdiek1_1655.
3) Phosphoenolpyruvate => Oxaloacetate. Reaction R00345. No gene is listed for this step.
- Alternative to steps 2-3: Pyruvate => Oxaloacetate. ATP + Pyruvate + HCO3- <=> ADP + Orthophosphate + Oxaloacetate (R00344, EC 6.4.1.1). Catalysed by pyruvate carboxylase subunit A: Sdiek1_2394; pyruvate carboxylase subunit B: Sdiek1_0726.
4) Oxaloacetate => (S)-Malate. (S)-Malate + NAD+ <=> Oxaloacetate + NADH + H+ (R00342, EC 1.1.1.37). Catalysed by malate dehydrogenase: Sdiek1_1487.
5) (S)-Malate <=> Fumarate. (S)-Malate <=> Fumarate + H2O (R01082, EC 4.2.1.2). Catalysed by fumarate hydratase subunit alpha: Sdiek1_1726; fumarate hydratase subunit beta: Sdiek1_1725; fumarate hydratase, class II: Sdiek1_1501.
6) Fumarate <=> Succinate. Quinone + Succinate <=> Hydroquinone + Fumarate (R02164, EC 1.3.5.1). Catalysed by succinate dehydrogenase flavoprotein subunit: Sdiek1_0506; succinate dehydrogenase iron-sulfur subunit: Sdiek1_0827; succinate dehydrogenase cytochrome b subunit: Sdiek1_0828, Sdiek1_1388; succinate dehydrogenase iron-sulfur subunit: Sdiek1_0507; succinate dehydrogenase subunit C: Sdiek1_0505.
7) Succinate => Succinyl-CoA. ATP + Succinate + CoA <=> ADP + Orthophosphate + Succinyl-CoA (R00405, EC 6.2.1.5). Catalysed by succinyl-CoA synthetase alpha subunit: Sdiek1_1489; succinyl-CoA synthetase beta subunit: Sdiek1_1488.
8) Succinyl-CoA => 2-Oxoglutarate. 2 Reduced ferredoxin + Succinyl-CoA + CO2 + 2 H+ <=> 2 Oxidized ferredoxin + 2-Oxoglutarate + CoA (R01197, EC 1.2.7.11, 1.2.7.3). Catalysed by 2-oxoglutarate/2-oxoacid ferredoxin oxidoreductase subunit alpha: Sdiek1_1491; 2-oxoglutarate/2-oxoacid ferredoxin oxidoreductase subunit beta: Sdiek1_1492; 2-oxoglutarate ferredoxin oxidoreductase subunit delta: Sdiek1_1490; 2-oxoglutarate ferredoxin oxidoreductase subunit gamma: Sdiek1_1493.
9) 2-Oxoglutarate => Isocitrate. Isocitrate + NADP+ <=> 2-Oxoglutarate + CO2 + NADPH + H+ (R00267, EC 1.1.1.42). Catalysed by isocitrate dehydrogenase: Sdiek1_1486.
10) Isocitrate => cis-Aconitate. Isocitrate <=> cis-Aconitate + H2O (R01900, EC 4.2.1.3). Catalysed by aconitate hydratase 2 / 2-methylisocitrate dehydratase: Sdiek1_1653.
11) cis-Aconitate => Citrate. Citrate <=> cis-Aconitate + H2O (R01325, EC 4.2.1.3). Catalysed by aconitate hydratase 2 / 2-methylisocitrate dehydratase: Sdiek1_1653.
12) Citrate => (3S)-Citryl-CoA. Reaction R01322. No gene is listed for this step.
13) (3S)-Citryl-CoA => Oxaloacetate + Acetyl-CoA. Reaction R00354. No gene is listed for this step.

Further reactions
- Acetyl-CoA => Malonyl-CoA. ATP + Acetyl-CoA + HCO3- <=> ADP + Orthophosphate + Malonyl-CoA (R00742, EC 6.4.1.2). Catalysed by acetyl-CoA carboxylase, biotin carboxylase subunit: Sdiek1_2885; acetyl-CoA carboxylase carboxyl transferase subunit alpha: Sdiek1_2346; acetyl-CoA carboxylase carboxyl transferase subunit beta: Sdiek1_0647; acetyl-CoA carboxylase biotin carboxyl carrier protein: Sdiek1_2886.
- CO2 => CO. CO + H2O + 2 Oxidized ferredoxin <=> CO2 + 2 Reduced ferredoxin + 2 H+ (R07157, EC 1.2.7.4). Catalysed by anaerobic carbon-monoxide dehydrogenase iron sulfur subunit: Sdiek1_1365.
- 10-Formyltetrahydrofolate => 5,10-Methenyltetrahydrofolate. 5,10-Methenyltetrahydrofolate + H2O <=> 10-Formyltetrahydrofolate + H+ (R01655, EC 3.5.4.9). Catalysed by methylenetetrahydrofolate dehydrogenase (NADP+) / methenyltetrahydrofolate cyclohydrolase: Sdiek1_1178.
- 5,10-Methenyltetrahydrofolate => 5,10-Methylenetetrahydrofolate. 5,10-Methylenetetrahydrofolate + NADP+ <=> 5,10-Methenyltetrahydrofolate + NADPH (R01220, EC 1.5.1.5). Catalysed by methylenetetrahydrofolate dehydrogenase (NADP+) / methenyltetrahydrofolate cyclohydrolase: Sdiek1_1178.
- Acetate => Acetyl-CoA. ATP + Acetate + CoA <=> AMP + Diphosphate + Acetyl-CoA (R00235, EC 6.2.1.1). Catalysed by acetyl-CoA synthetase: Sdiek1_2038.

Modules complete in this genome
- Phosphate acetyltransferase-acetate kinase pathway, acetyl-CoA => acetate (M00579)
